Strigolactone biosynthesis

Organism: Saccharum spontaneum
Source: Plant Reactome R-SSP-5367729; GO: strigolactone biosynthetic process (GO:1901601)

Inferred computationally, by protein orthology, from the curated rice pathway; names of forms and residue numbers follow that pathway's proteins.

Parent pathway: Hormone signaling, transport, and metabolism; Strigolactone signaling

Steps (the source gives no order; links and order are inferred where one step's product is used by another):

1. beta-carotene [plastid stroma]->9-cis-beta-carotene [plastid stroma]
Inputs: beta-carotene
Outputs: 9-cis-beta-carotene
Location: plastid stroma
Catalyst: Sspon.06G0016140-2C, cis-trans isomerase activity (EC 5.2)
Leads to: step 2

2. 9-cis-beta-carotene [plastid stroma]->9-cis-10'-apo-beta-carotenal [plastid stroma]
Inputs: 9-cis-beta-carotene + O2
Outputs: 9-cis-10'-apo-beta-carotenal + beta-ionone
Location: plastid stroma
Catalyst: Homologues of CCD7 (D17/HDT1), oxidoreductase activity, acting on single donors with incorporation of molecular oxygen, incorporation of two atoms of oxygen (EC 1.13.11)
Where:
  Homologues of CCD7 (D17/HDT1) = any of Sspon.05G0031860-2D, Sspon.05G0031860-1C, Sspon.05G0031860-1P
Leads to: step 3

3. 9-cis-10'-apo-beta-carotenal [plastid stroma]->(2E,4E,6E)-7-hydroxy-4-methylhepta-2,4,6-trienal [plastid stroma]
Inputs: 9-cis-10'-apo-beta-carotenal + 2 O2
Outputs: (2E,4E,6E)-7-hydroxy-4-methylhepta-2,4,6-trienal + carlactone
Location: plastid stroma
Catalyst: Homologues of CCD8 (LOC_Os01g38580), oxidoreductase activity, acting on single donors with incorporation of molecular oxygen, incorporation of two atoms of oxygen (EC 1.13.11)
Where:
  Homologues of CCD8 (LOC_Os01g38580) = any of Sspon.06G0004280-1A, Sspon.02G0003280-3D, Sspon.06G0004180-2C, Sspon.06G0004190-1A, Sspon.06G0004180-1A

4. carlactone [cytosol]->strigolactone [cytosol]
Inputs: carlactone
Outputs: strigolactone
Location: cytosol
Catalyst: Sspon.04G0019140-2D, oxidoreductase activity, acting on paired donors, with incorporation or reduction of molecular oxygen, NAD(P)H as one donor, and incorporation of one atom of oxygen (EC 1.14.13)

Genes (10): Sspon.02G0003280-3D, Sspon.04G0019140-2D, Sspon.05G0031860-1C, Sspon.05G0031860-1P, Sspon.05G0031860-2D, Sspon.06G0004180-1A, Sspon.06G0004180-2C, Sspon.06G0004190-1A, Sspon.06G0004280-1A, Sspon.06G0016140-2C